Organism: Eragrostis tef

Inferred computationally, by protein orthology, from the curated rice pathway; names of forms and residue numbers follow that pathway's proteins.

Steps (the source gives no order; links and order are inferred where one step's product is used by another):

1. Formation of partially active CDKA:CycD complex
Inputs: Homologues of CDKA-2 + CycD
Outputs: CDKA:CycD
Takes place in: nucleoplasm
Where:
  Homologues of CDKA-2 = any of Et_1B_012748, Et_1A_007958
  CycD = any of Homologues of CycD2-1, Homologues of CycD3-2, Homologues of CycD4-1, Homologues of CycD4-2
  Homologues of CycD2-1 = any of Et_2A_016395, Et_2B_020474
  Homologues of CycD3-2 = any of Et_2B_019738, Et_2A_014799
  Homologues of CycD4-1 = any of Et_2A_016121, Et_2B_020231
  Homologues of CycD4-2 = any of Et_8A_057610, Et_8B_059950
  CDKA:CycD = complex of Homologues of CDKA-2, CycD
Followed by: step 2, step 3

2. Formation of active Phospho-CDKA:CycD complex
Inputs: CDKA:CycD + ATP
Outputs: Phospho-CDKA:CycD + ADP
Takes place in: nucleoplasm
Catalyst: CAK:CycH-1, cyclin-dependent protein serine/threonine kinase activity (EC 2.7.11.22)
Where:
  Phospho-CDKA:CycD = complex of CycD, Homologues of Phospho-CDKA-2
  Homologues of Phospho-CDKA-2 = any of phospho-Et_1B_012748, phospho-Et_1A_007958
  phospho-Et_1B_012748: with phosphorylated residue
  phospho-Et_1A_007958: with phosphorylated residue
  CAK:CycH-1 = complex of Ghost homologue of CAK, Homologues of CycH-1
  Homologues of CycH-1 = any of Et_4A_033736, Et_4B_037876

3. Inactivation of CDKA:CycD complex by binding of CDK inhibitors
Inputs: Homologues of KRP1 + CDKA:CycD
Outputs: CDKA:CycD:KRP
Takes place in: nucleoplasm
Where:
  Homologues of KRP1 = any of Et_1B_011901, Et_1A_009124
  CDKA:CycD:KRP = complex of Homologues of KRP1, CDKA:CycD

Members (14): Et_1A_007958, Et_1A_009124, Et_1B_011901, Et_1B_012748, Et_2A_014799, Et_2A_016121, Et_2A_016395, Et_2B_019738, Et_2B_020231, Et_2B_020474, Et_4A_033736, Et_4B_037876, Et_8A_057610, Et_8B_059950

These steps make up the pathway: G1 phase
Plant Reactome R-ETE-9640760

Parent pathway: Mitosis